Organism: Danio rerio

Receptors in cell-cell communication lists:
1. npr1a: listed by CellChatDB, ConnectomeDB2025; NPR2 signalling; secreted signaling; KEGG: mmu04080; inferred from the human pair; PMID 29934640, 39261724, 7901875
2. npr1b: listed by CellChatDB; NPR2 signalling; secreted signaling; KEGG: mmu04080; PMID 29934640
3. npr2: listed by ConnectomeDB2025; inferred from the human pair; PMID 12709393, 1309330, 1672777, 19805384
4. npr3: listed by ConnectomeDB2025; inferred from the human pair; PMID 11533490, 1309330

Ligand: nppc